One subsystem of EMBL GEMs Thermicanus aegyptius DSM 12793, a genome-scale metabolic model of Thermicanus aegyptius DSM 12793: 3 reactions and 2 genes.
The model file names no subsystems; reactions are grouped by the subsystem or pathway that their identifiers have in BiGG, VMH, KEGG or MetaCyc, so a group may be only a fragment of its pathway.

1. FMN reductase  NADPH dependent
   FMN + H+ + NADPH => NADP+ + Flavin mononucleotide reduced  (cytosol)
   Genes: WP_028986181.1

2. Menauinol oxidase  72 protons
   4 H+ [cytosol] + 0.5 O2 [cytosol] + Menaquinol 7 [cytosol] => H2O [cytosol] + 4 H+ [extracellular space] + Menaquinone 7 [cytosol]

3. NADH dehydrogenase  Menaquinone 7  no proton
   H+ + NADH + Menaquinone 7 => NAD+ + Menaquinol 7  (cytosol)
   Genes: WP_005588260.1

Genes: WP_028986181.1, WP_005588260.1

Subsystem: Membrane bioenergetics